Xylene degradation - Ectopseudomonas hydrolytica
KEGG pathway phf00622
Organism: Ectopseudomonas hydrolytica (Prokaryotes > Bacteria > other Gammaproteobacteria > Ectopseudomonas)
The steps and any description are KEGG's general ones. This genome's genes are matched to them by orthology.
Only part of this genome's gene assignments is listed here.
Class: Metabolism > Xenobiotics biodegradation and metabolism

Reactions:
  4-Hydroxy-2-oxopentanoate => Pyruvate + Acetaldehyde. Acetaldehyde + Pyruvate <=> 4-Hydroxy-2-oxopentanoate (R00750, EC 4.1.3.39). Catalysed by 4-hydroxy 2-oxovalerate aldolase: dmpG (NLY38_02335).
  2-Hydroxy-5-methyl-cis,cis-muconic semialdehyde => 2-Hydroxy-5-methyl-cis,cis-muconate. 2-Hydroxy-5-methyl-cis,cis-muconic semialdehyde + NAD+ + H2O <=> 2-Hydroxy-5-methyl-cis,cis-muconate + NADH + H+ (R05353, EC 1.2.1.85). Catalysed by aminomuconate-semialdehyde/2-hydroxymuconate-6-semialdehyde dehydrogenase: NLY38_02320.
